O-Antigen nucleotide sugar biosynthesis - Heliomicrobium modesticaldum
KEGG pathway hmo00541
Organism: Heliomicrobium modesticaldum (Prokaryotes > Bacteria > Clostridia > Heliomicrobium)
The steps and any description are KEGG's general ones. This genome's genes are matched to them by orthology.
Class: Metabolism > Glycan biosynthesis and metabolism

GDP-DDmanHep biosynthesis, sedoheptulose-7P => GDP-DDmanHep (module M01028, partly present)
(1) Sedoheptulose 7-phosphate <=> D-glycero-alpha-D-manno-Heptose 7-phosphate (R09769, EC 5.3.1.28). Catalysed by D-sedoheptulose 7-phosphate isomerase: gmhA (HM1_1149).
(2) D-glycero-alpha-D-manno-Heptose 7-phosphate => D-glycero-alpha-D-manno-Heptose 1,7-bisphosphate. D-glycero-alpha-D-manno-Heptose 7-phosphate + ATP <=> D-glycero-alpha-D-manno-Heptose 1,7-bisphosphate + ADP (R09770, EC 2.7.1.168). Catalysed by D-glycero-alpha-D-manno-heptose-7-phosphate kinase: HM1_1146.
(3) D-glycero-alpha-D-manno-Heptose 1,7-bisphosphate => D-glycero-alpha-D-manno-Heptose 1-phosphate. Reaction R09771. No gene is listed for this step.
(4) D-glycero-alpha-D-manno-Heptose 1-phosphate => GDP-D-glycero-alpha-D-manno-heptose. Reaction R09772. No gene is listed for this step.

Further reactions
  Sedoheptulose 7-phosphate <=> D-glycero-beta-D-manno-Heptose 7-phosphate (R05645, EC 5.3.1.28). Catalysed by D-sedoheptulose 7-phosphate isomerase: gmhA.
  dTDP-4-dehydro-beta-L-rhamnose => dTDP-L-rhamnose. dTDP-L-rhamnose + NADP+ <=> dTDP-4-dehydro-beta-L-rhamnose + NADPH + H+ (R02777, EC 1.1.1.133). Catalysed by dTDP-4-dehydrorhamnose reductase: rfbD (HM1_1175).
  GDP-4-dehydro-6-deoxy-D-mannose => GDP-L-fucose. GDP-L-fucose + NADP+ <=> GDP-4-dehydro-6-deoxy-D-mannose + NADPH + H+ (R05692, EC 1.1.1.271). Catalysed by GDP-L-fucose synthase: HM1_1141.
  UDP-N-acetyl-alpha-D-glucosamine <=> UDP-N-acetyl-D-mannosamine (R00420, EC 5.1.3.14). Catalysed by UDP-N-acetylglucosamine 2-epimerase (non-hydrolysing): HM1_1094.
  D-Mannose 1-phosphate <=> GDP-mannose. GTP + D-Mannose 1-phosphate <=> Diphosphate + GDP-mannose (R00885, EC 2.7.7.13). Catalysed by mannose-1-phosphate guanylyltransferase: HM1_3137; mannose-1-phosphate guanylyltransferase / mannose-6-phosphate isomerase: algA (HM1_1237).
  D-Glucose 1-phosphate <=> UDP-glucose. UTP + D-Glucose 1-phosphate <=> Diphosphate + UDP-glucose (R00289, EC 2.7.7.9). Catalysed by UTP--glucose-1-phosphate uridylyltransferase: galU (HM1_1115).
  N-Acetyl-alpha-D-glucosamine 1-phosphate => UDP-N-acetyl-alpha-D-glucosamine. UTP + N-Acetyl-alpha-D-glucosamine 1-phosphate <=> Diphosphate + UDP-N-acetyl-alpha-D-glucosamine (R00416, EC 2.7.7.23). Catalysed by bifunctional UDP-N-acetylglucosamine pyrophosphorylase / glucosamine-1-phosphate N-acetyltransferase: glmU (HM1_0728).
